Entner-Doudoroff pathway in Massilia forsythiae

Class: Carbohydrate metabolism. Proteins placed by automatic annotation (unreviewed entries).

Member: phosphogluconate dehydratase (EC 4.2.1.12). Genes: edd (HH212_14080, A0A7Z2W278)
  6-phospho-D-gluconate = 2-dehydro-3-deoxy-6-phospho-D-gluconate + H2O [RHEA:17277]
